Organism: Luteimonas viscosa. Proteins placed by automatic annotation (unreviewed entries).

Sub-pathway: L-histidine from 5-phospho-alpha-D-ribose 1-diphosphate
Step 1 of 9: ATP phosphoribosyltransferase (EC 2.4.2.17). Genes: hisG (FZO89_01205, A0A5D4XK24)
  1-(5-phospho-beta-D-ribosyl)-ATP + diphosphate = 5-phospho-alpha-D-ribose 1-diphosphate + ATP [RHEA:18473]
Step 3 of 9: phosphoribosyl-AMP cyclohydrolase (EC 3.5.4.19); phosphoribosyl-ATP diphosphatase (EC 3.6.1.31). Genes: hisI (FZO89_01170, A0A5D4XQK1)
  1-(5-phospho-beta-D-ribosyl)-5'-AMP + H2O = 1-(5-phospho-beta-D-ribosyl)-5-[(5-phospho-beta-D-ribosylamino)methylideneamino]imidazole-4-carboxamide [RHEA:20049]
  1-(5-phospho-beta-D-ribosyl)-ATP + H2O = 1-(5-phospho-beta-D-ribosyl)-5'-AMP + diphosphate + H(+) [RHEA:22828]
Step 4 of 9: 1-(5-phosphoribosyl)-5-[(5-phosphoribosylamino)methylideneamino]imidazole-4-carboxamide isomerase (EC 5.3.1.16). Genes: hisA (FZO89_01180, A0A5D4XPY9)
  1-(5-phospho-beta-D-ribosyl)-5-[(5-phospho-beta-D-ribosylamino)methylideneamino]imidazole-4-carboxamide = 5-[(5-phospho-1-deoxy-D-ribulos-1-ylimino)methylamino]-1-(5-phospho-beta-D-ribosyl)imidazole-4-carboxamide [RHEA:15469]
Step 5 of 9: imidazole glycerol-phosphate synthase (EC 4.3.2.10). Genes: hisF (FZO89_01175, A0A5D4XMF4)
  5-[(5-phospho-1-deoxy-D-ribulos-1-ylimino)methylamino]-1-(5-phospho-beta-D-ribosyl)imidazole-4-carboxamide + L-glutamine = D-erythro-1-(imidazol-4-yl)glycerol 3-phosphate + 5-amino-1-(5-phospho-beta-D-ribosyl)imidazole-4-carboxamide + L-glutamate + H(+) [RHEA:24793]
Step 5 of 9: imidazole glycerol-phosphate synthase (EC 4.3.2.10); glutaminase (EC 3.5.1.2). Genes: hisH (FZO89_01185, A0A5D4XM26)
  5-[(5-phospho-1-deoxy-D-ribulos-1-ylimino)methylamino]-1-(5-phospho-beta-D-ribosyl)imidazole-4-carboxamide + L-glutamine = D-erythro-1-(imidazol-4-yl)glycerol 3-phosphate + 5-amino-1-(5-phospho-beta-D-ribosyl)imidazole-4-carboxamide + L-glutamate + H(+) [RHEA:24793]
  L-glutamine + H2O = L-glutamate + NH4(+) [RHEA:15889]
Step 6 of 9: imidazoleglycerol-phosphate dehydratase (EC 4.2.1.19); histidinol-phosphatase (EC 3.1.3.15). Genes: hisB (FZO89_01190, A0A5D4XLI0)
  D-erythro-1-(imidazol-4-yl)glycerol 3-phosphate = 3-(imidazol-4-yl)-2-oxopropyl phosphate + H2O [RHEA:11040]
  L-histidinol phosphate + H2O = L-histidinol + phosphate [RHEA:14465]
Step 7 of 9: histidinol-phosphate transaminase (EC 2.6.1.9). Genes: hisC (FZO89_01195, A0A5D4XM13)
  L-histidinol phosphate + 2-oxoglutarate = 3-(imidazol-4-yl)-2-oxopropyl phosphate + L-glutamate [RHEA:23744]
Step 9 of 9: histidinol dehydrogenase (EC 1.1.1.23). Genes: hisD (FZO89_01200, A0A5D4XVB0)
  L-histidinol + 2 NAD(+) + H2O = L-histidine + 2 NADH + 3 H(+) [RHEA:20641]

Pathway: L-histidine biosynthesis (amino-acid biosynthesis) in Luteimonas viscosa.
